Spermidine biosynthesis in Kosakonia oryziphila

Class: Amine and polyamine biosynthesis. Proteins placed by automatic annotation (unreviewed entries).

Sub-pathway: spermidine from putrescine
Step 1 of 1: spermidine synthase (EC 2.5.1.16). Genes: speE (GA0061070_1001196, A0A1C3Z7T2)
  S-adenosyl 3-(methylsulfanyl)propylamine + putrescine = S-methyl-5'-thioadenosine + spermidine + H(+) [RHEA:12721]
